Organism: Aegilops tauschii
Source: MapMan bin assignment (PLAZA 5.0)

Deubiquitinase (3):
AET3Gv20585500, AET3Gv20445100, AET4Gv20119400

Deubiquitinase recruiting protein (2):
AET1Gv20392500, AET1Gv20422600

MapMan bin: Vesicle trafficking > endocytic trafficking > ubiquitylated cargo adaptation > cargo deubiquitination
Identifier: 22.4.3.2
Parent bin: Vesicle trafficking > endocytic trafficking > ubiquitylated cargo adaptation
Child terms with annotated genes: Vesicle trafficking > endocytic trafficking > ubiquitylated cargo adaptation > cargo deubiquitination > deubiquitinase (AMSH) (3); Vesicle trafficking > endocytic trafficking > ubiquitylated cargo adaptation > cargo deubiquitination > deubiquitinase recruiting protein (BRO1) (2)
